Protein pupylation in Saccharomonospora marina XMU15

Class: Protein modification. Proteins placed by automatic annotation (unreviewed entries).

Other members. Genes: pafA (SacmaDRAFT_2838, H5X3R4)
